# Nucleotide excision repair - Serratia liquefaciens
KEGG pathway slq03420
Organism: Serratia liquefaciens (Prokaryotes > Bacteria > Enterobacteria > Serratia)
Projected from a reference pathway through KEGG orthologs, so not all of it need apply to this organism.
Only part of this genome's gene assignments is listed here.
Class: Genetic Information Processing > Replication and repair

Nucleotide excision repair (NER) is a mechanism to recognize and repair bulky DNA damage caused by compounds, environmental carcinogens, and exposure to UV-light. In humans hereditary defects in the NER pathway are linked to at least three diseases: xeroderma pigmentosum (XP), Cockayne syndrome (CS), and trichothiodystrophy (TTD). The repair of damaged DNA involves at least 30 polypeptides within two different sub-pathways of NER known as transcription-coupled repair (TCR-NER) and global genome repair (GGR-NER). TCR refers to the expedited repair of lesions located in the actively transcribed strand of genes by RNA polymerase II (RNAP II). In GGR-NER the first step of damage recognition involves XPC-hHR23B complex together with XPE complex (in prokaryotes, uvrAB complex). The following steps of GGR-NER and TCR-NER are similar.

Genes
ligA (M495_17735): NAD-dependent DNA ligase LigA [K01972; EC 6.5.1.2]
M495_24450: DNA polymerase I [K02335; EC 2.7.7.7]
uvrD (M495_00765): DNA-dependent helicase [K03657; EC 5.6.2.4]
uvrC (M495_08625): excinuclease ABC subunit C [K03703]
M495_09780: transcription-repair coupling factor [K03723; EC 5.6.2.4]
